# Cysteine and methionine metabolism - Rhodococcus aetherivorans
KEGG pathway rav00270
Organism: Rhodococcus aetherivorans (Prokaryotes > Bacteria > Actinomycetota > Rhodococcus)
The steps and any description are KEGG's general ones. This genome's genes are matched to them by orthology.
Class: Metabolism > Amino acid metabolism

[Methionine degradation (module M00035, complete in this genome)]
1) L-Methionine => S-Adenosyl-L-methionine. Orthophosphate + Diphosphate + S-Adenosyl-L-methionine <=> ATP + L-Methionine + H2O (R00177, EC 2.5.1.6). Catalysed by S-adenosylmethionine synthetase: AAT18_13100.
2) S-Adenosyl-L-methionine => S-Adenosyl-L-homocysteine. S-Adenosyl-L-methionine + DNA cytosine <=> S-Adenosyl-L-homocysteine + 5-Methylcytosine in DNA (R04858, EC 2.1.1.37). Catalysed by DNA (cytosine-5)-methyltransferase 1: AAT18_01735.
3) S-Adenosyl-L-homocysteine => L-Homocysteine. S-Adenosyl-L-homocysteine + H2O <=> Adenosine + L-Homocysteine (R00192, EC 3.13.2.1). Catalysed by adenosylhomocysteinase: AAT18_17185.
4) L-Serine + L-Homocysteine => L-Cystathionine. L-Serine + L-Homocysteine <=> L-Cystathionine + H2O (R01290, EC 4.2.1.22). Catalysed by cystathionine beta-synthase: AAT18_07685.

[Cysteine biosynthesis, serine => cysteine (module M00021, complete in this genome)]
1) L-Serine <=> O-Acetyl-L-serine. L-Serine + Acetyl-CoA <=> O-Acetyl-L-serine + CoA (R00586, EC 2.3.1.30). Catalysed by serine O-acetyltransferase: AAT18_07485, AAT18_22545.
2) O-Acetyl-L-serine + Hydrogen sulfide => L-Cysteine. O-Acetyl-L-serine + Hydrogen sulfide <=> L-Cysteine + Acetate (R00897, EC 2.5.1.47). Catalysed by cysteine synthase: AAT18_22550.

[Methionine biosynthesis, aspartate => homoserine => methionine (module M00017, partly present)]
1) L-Aspartate => 4-Phospho-L-aspartate. ATP + L-Aspartate <=> ADP + 4-Phospho-L-aspartate (R00480, EC 2.7.2.4). Catalysed by aspartate kinase: AAT18_02650.
2) 4-Phospho-L-aspartate => L-Aspartate 4-semialdehyde. L-Aspartate 4-semialdehyde + Orthophosphate + NADP+ <=> 4-Phospho-L-aspartate + NADPH + H+ (R02291, EC 1.2.1.11). Catalysed by aspartate-semialdehyde dehydrogenase: AAT18_02655.
3) L-Aspartate 4-semialdehyde <=> L-Homoserine. L-Homoserine + NAD+ <=> L-Aspartate 4-semialdehyde + NADH + H+ (R01773, EC 1.1.1.3). Catalysed by homoserine dehydrogenase: AAT18_10145. Alternatively: L-Homoserine + NADP+ <=> L-Aspartate 4-semialdehyde + NADPH + H+ (R01775, EC 1.1.1.3). Catalysed by homoserine dehydrogenase: AAT18_10145.
4) L-Homoserine <=> O-Succinyl-L-homoserine. Reaction R01777. No gene is listed for this step.
5) O-Succinyl-L-homoserine => L-Cystathionine. O-Succinyl-L-homoserine + L-Cysteine <=> L-Cystathionine + Succinate (R03260, EC 2.5.1.48). Catalysed by cystathionine gamma-synthase: AAT18_07690.
6) From the product of step 3: L-Homoserine => O-Phospho-L-homoserine. ATP + L-Homoserine <=> ADP + O-Phospho-L-homoserine (R01771, EC 2.7.1.39). Catalysed by homoserine kinase: AAT18_10155.
7) O-Phospho-L-homoserine => L-Cystathionine. Reaction R13363. No gene is listed for this step.
8) L-Cystathionine => L-Homocysteine. L-Cystathionine + H2O <=> L-Homocysteine + Ammonia + Pyruvate (R01286, EC 4.4.1.13). Catalysed by cysteine-S-conjugate beta-lyase: AAT18_04910.
9) L-Homocysteine => L-Methionine. 5-Methyltetrahydrofolate + L-Homocysteine <=> Tetrahydrofolate + L-Methionine (R00946, EC 2.1.1.13). Catalysed by 5-methyltetrahydrofolate--homocysteine methyltransferase: AAT18_13720. Alternatively: 5-Methyltetrahydropteroyltri-L-glutamate + L-Homocysteine <=> Tetrahydropteroyltri-L-glutamate + L-Methionine (R04405, EC 2.1.1.14). Catalysed by 5-methyltetrahydropteroyltriglutamate--homocysteine methyltransferase: AAT18_19755.

[Further reactions]
  5'-Methylthioadenosine => 5-Methylthio-D-ribose. 5'-Methylthioadenosine + H2O <=> Adenine + 5-Methylthio-D-ribose (R01401, EC 3.2.2.9). Catalysed by adenosylhomocysteine nucleosidase: AAT18_16640.
  5'-Methylthioadenosine => S-Methyl-5-thio-D-ribose 1-phosphate. 5'-Methylthioadenosine + Orthophosphate <=> Adenine + S-Methyl-5-thio-D-ribose 1-phosphate (R01402, EC 2.4.2.28). Catalysed by purine-nucleoside/S-methyl-5'-thioadenosine phosphorylase / adenosine deaminase: AAT18_15330.
  S-Adenosyl-L-homocysteine => S-Ribosyl-L-homocysteine. S-Adenosyl-L-homocysteine + H2O <=> S-Ribosyl-L-homocysteine + Adenine (R00194, EC 3.2.2.9). Catalysed by adenosylhomocysteine nucleosidase: AAT18_16640.
  L-Cystathionine <=> L-Cysteine. L-Cystathionine + H2O <=> L-Cysteine + Ammonia + 2-Oxobutanoate (R01001, EC 4.4.1.1). Catalysed by cystathionine gamma-lyase: AAT18_16260.
  Methanethiol => L-Methionine. O-Acetyl-L-homoserine + Methanethiol <=> L-Methionine + Acetate (R00651, EC 2.5.1.49). Catalysed by O-acetylhomoserine (thiol)-lyase: AAT18_17710, AAT18_23420.
  O-Acetyl-L-homoserine => L-Homocysteine. O-Acetyl-L-homoserine + Hydrogen sulfide <=> L-Homocysteine + Acetate (R01287, EC 2.5.1.49). Catalysed by O-acetylhomoserine (thiol)-lyase: AAT18_17710, AAT18_23420.
  O-Acetyl-L-homoserine => L-Homocysteine. O-Acetyl-L-homoserine + Thiosulfate + Thioredoxin + H+ <=> L-Homocysteine + Sulfite + Thioredoxin disulfide + Acetate (R02026). Catalysed by cystathionine gamma-synthase: AAT18_07690; O-acetylhomoserine (thiol)-lyase: AAT18_17710, AAT18_23420.
  O-Acetyl-L-homoserine => L-Cystathionine. O-Acetyl-L-homoserine + L-Cysteine <=> L-Cystathionine + Acetate (R03217, EC 2.5.1.48). Catalysed by cystathionine gamma-synthase: AAT18_07690.
  O-Succinyl-L-homoserine => 2-Oxobutanoate. O-Succinyl-L-homoserine + H2O <=> 2-Oxobutanoate + Succinate + Ammonia (R00999, EC 2.5.1.48). Catalysed by cystathionine gamma-synthase: AAT18_07690.
  2-Oxobutanoate <=> (S)-2-Aminobutanoate. (S)-2-Aminobutanoate + 2-Oxoglutarate <=> 2-Oxobutanoate + L-Glutamate (R10991, EC 2.6.1.42). Catalysed by branched-chain amino acid aminotransferase: AAT18_15615.
  (S)-2-Aminobutanoate => gamma-L-Glutamyl-L-2-aminobutyrate. ATP + L-Glutamate + (S)-2-Aminobutanoate <=> ADP + Orthophosphate + gamma-L-Glutamyl-L-2-aminobutyrate (R10993, EC 6.3.2.2). Catalysed by glutamate---cysteine ligase: AAT18_07290.
  O-Succinyl-L-homoserine => L-Homocysteine. O-Succinyl-L-homoserine + Hydrogen sulfide <=> L-Homocysteine + Succinate (R01288, EC 2.5.1.48, 2.5.1.-). Catalysed by cystathionine gamma-synthase: AAT18_07690; O-succinylhomoserine sulfhydrylase: AAT18_20300.
  L-Cysteine <=> Pyruvate. L-Cysteine + H2O <=> Hydrogen sulfide + Pyruvate + Ammonia (R00782, EC 4.4.1.1, 4.4.1.13, 4.4.1.28). Catalysed by cystathionine gamma-lyase: AAT18_16260; cysteine-S-conjugate beta-lyase: AAT18_04910; L-cysteine desulfidase: AAT18_19175.
  Mercaptopyruvate => 3-Mercaptolactate. 3-Mercaptolactate + NAD+ <=> Mercaptopyruvate + NADH + H+ (R03104, EC 1.1.1.27). Catalysed by L-lactate dehydrogenase: AAT18_12355.
  Mercaptopyruvate => Pyruvate. Mercaptopyruvate + Thioredoxin <=> Hydrogen sulfide + Pyruvate + Thioredoxin disulfide (R03105, EC 2.8.1.2). Catalysed by thiosulfate/3-mercaptopyruvate sulfurtransferase: AAT18_05265, AAT18_10005, AAT18_17365.
  L-Cystine => Thiocysteine. L-Cystine + H2O <=> Pyruvate + Ammonia + Thiocysteine (R02408, EC 4.4.1.1, 4.4.1.13). Catalysed by cystathionine gamma-lyase: AAT18_16260; cysteine-S-conjugate beta-lyase: AAT18_04910.
  O-Phospho-L-serine <=> 3-Phosphonooxypyruvate. O-Phospho-L-serine + 2-Oxoglutarate <=> 3-Phosphonooxypyruvate + L-Glutamate (R04173, EC 2.6.1.52). Catalysed by phosphoserine aminotransferase: AAT18_06180.
  3-Phosphonooxypyruvate <=> 3-Phospho-D-glycerate. 3-Phospho-D-glycerate + NAD+ <=> 3-Phosphonooxypyruvate + NADH + H+ (R01513, EC 1.1.1.95). Catalysed by D-3-phosphoglycerate dehydrogenase / 2-oxoglutarate reductase: AAT18_16345.
  O-Phospho-L-serine => L-Cysteine. O-Phospho-L-serine + Hydrogen sulfide <=> L-Cysteine + Orthophosphate (R07274, EC 2.5.1.47). Catalysed by cysteine synthase: AAT18_22550.
  O-Phospho-L-serine => S-Sulfo-L-cysteine. O-Phospho-L-serine + Thiosulfate <=> S-Sulfo-L-cysteine + Orthophosphate (R12092, EC 2.8.5.1). Catalysed by S-sulfo-L-cysteine synthase (3-phospho-L-serine-dependent): AAT18_22155.
  (2R)-3-Sulfolactate <=> 3-Sulfopyruvate. (2R)-3-Sulfolactate + NAD+ <=> 3-Sulfopyruvate + NADH + H+ (R07136, EC 1.1.1.37). Catalysed by malate dehydrogenase: AAT18_12345.

[Modules complete in this genome]
  Cysteine biosynthesis, serine => cysteine (M00021)
  Methionine degradation (M00035)
  Cysteine biosynthesis, homocysteine + serine => cysteine (M00338)
